A KEGG organism pathway
Organism: Chondrocystis sp. NIES-4102 (Prokaryotes > Bacteria > Cyanobacteriota > Chondrocystis)
Genes are placed on KEGG's reference pathway by orthology. The organism may not use every step.

## Genes
  NIES4102_00830: peptidase M15D vanX D-ala-D-ala dipeptidase [K08641; EC 3.4.13.22]
  ddl (NIES4102_39130): D-alanyl-alanine synthetase A [K01921; EC 6.3.2.4]
  NIES4102_28800: alanine racemase [K01775; EC 5.1.1.1]
  NIES4102_03140: UDP-N-acetylmuramoylalanyl-D-glutamyl-2,6-diaminopimelate--D-alanyl-D-alanyl ligase [K01929; EC 6.3.2.10]
  NIES4102_30230: phospho-N-acetylmuramoyl-pentapeptide transferase [K01000; EC 2.7.8.13]
  murG (NIES4102_15820): UDP-N-acetylglucosamine--N-acetylmuramyl-(pentapeptide) pyrophosphoryl-undecaprenol N-acetylglucosamine transferase [K02563; EC 2.4.1.227]
  NIES4102_35740: peptidase M15B and M15C, D,D-carboxypeptidase VanY/endolysin [K07260; EC 3.4.17.14]

Name of this pathway: Vancomycin resistance - Chondrocystis sp. NIES-4102
KEGG pathway chon01502
Class: Human Diseases > Drug resistance: antimicrobial
